# RNA processing > RNA 3'-end processing > snRNA maturation > DSP snRNA processing complex > component DSP1

Organism: Zoysia japonica ssp. nagirizaki
Source: MapMan bin assignment (PLAZA 5.0)

Genes assigned to this bin (1):
- Zjn_sc00005.1.g08370.1.am.mk

Identifier: 16.3.2.1.1
Parent bin: RNA processing > RNA 3'-end processing > snRNA maturation > DSP snRNA processing complex
